Organism: Carica papaya
Source: MapMan bin assignment (PLAZA 5.0)

Genes assigned to this bin (1):
- Cpa.g.sc284.2

MapMan bin: Vesicle trafficking > endocytic trafficking > ESCRT-mediated sorting > VPS4-VTA1 ESCRT-disassembly complex > regulatory component VTA1
Identifier: 22.4.1.4.2
Parent bin: Vesicle trafficking > endocytic trafficking > ESCRT-mediated sorting > VPS4-VTA1 ESCRT-disassembly complex
